# Fatty acid biosynthesis - Enterobacter cloacae ECNIH5
KEGG pathway ecli00061
Organism: Enterobacter cloacae ECNIH5 (Prokaryotes > Bacteria > Enterobacteria > Enterobacter)
Derived from the reference map by orthology, which does not show that the pathway is active here.
Class: Metabolism > Lipid metabolism

Fatty acid biosynthesis, elongation (module M00083, complete in this genome):
1. Acetyl-[acyl-carrier protein] + Malonyl-[acyl-carrier protein] => Acetoacetyl-[acp]. Acetyl-[acyl-carrier protein] + Malonyl-[acyl-carrier protein] <=> Acetoacetyl-[acp] + CO2 + Acyl-carrier protein (R04355, EC 2.3.1.179, 2.3.1.41). Catalysed by 3-oxoacyl-[acyl-carrier-protein] synthase I: ECNIH5_15155, ECNIH5_20740; 3-oxoacyl-[acyl-carrier-protein] synthase II: ECNIH5_08245, ECNIH5_20755.
2. Acetoacetyl-[acp] <=> (3R)-3-Hydroxybutanoyl-[acyl-carrier protein]. (3R)-3-Hydroxybutanoyl-[acyl-carrier protein] + NADP+ <=> Acetoacetyl-[acp] + NADPH + H+ (R04533, EC 1.1.1.100). Catalysed by 3-oxoacyl-[acyl-carrier protein] reductase: ECNIH5_05860, fabG (ECNIH5_08235), fabG (ECNIH5_20750).
3. (3R)-3-Hydroxybutanoyl-[acyl-carrier protein] <=> But-2-enoyl-[acyl-carrier protein]. (3R)-3-Hydroxybutanoyl-[acyl-carrier protein] <=> But-2-enoyl-[acyl-carrier protein] + H2O (R04428, EC 4.2.1.59). Catalysed by 3-hydroxyacyl-[acyl-carrier protein] dehydratase / trans-2-decenoyl-[acyl-carrier protein] isomerase: ECNIH5_07660; 3-hydroxyacyl-[acyl-carrier-protein] dehydratase: ECNIH5_04115.
4. But-2-enoyl-[acyl-carrier protein] <=> Butyryl-[acp]. Butyryl-[acp] + NAD+ <=> But-2-enoyl-[acyl-carrier protein] + NADH + H+ (R04429, EC 1.3.1.9). Catalysed by enoyl-[acyl-carrier protein] reductase I: ECNIH5_10190; enoyl-[acyl-carrier protein] reductase / trans-2-enoyl-CoA reductase (NAD+): ECNIH5_17550. Alternatively: Butyryl-[acp] + NADP+ <=> But-2-enoyl-[acyl-carrier protein] + NADPH + H+ (R04430, EC 1.3.1.10). Catalysed by enoyl-[acyl-carrier protein] reductase I: ECNIH5_10190.
5. Butyryl-[acp] + Malonyl-[acyl-carrier protein] => 3-Oxohexanoyl-[acp]. Butyryl-[acp] + Malonyl-[acyl-carrier protein] <=> 3-Oxohexanoyl-[acp] + CO2 + Acyl-carrier protein (R04952, EC 2.3.1.179, 2.3.1.41). Catalysed by 3-oxoacyl-[acyl-carrier-protein] synthase I: ECNIH5_15155, ECNIH5_20740; 3-oxoacyl-[acyl-carrier-protein] synthase II: ECNIH5_08245, ECNIH5_20755.
6. 3-Oxohexanoyl-[acp] <=> (3R)-3-Hydroxyhexanoyl-[acyl-carrier protein]. (3R)-3-Hydroxyhexanoyl-[acyl-carrier protein] + NADP+ <=> 3-Oxohexanoyl-[acp] + NADPH + H+ (R04953, EC 1.1.1.100). Catalysed by 3-oxoacyl-[acyl-carrier protein] reductase: ECNIH5_05860, fabG.
7. (3R)-3-Hydroxyhexanoyl-[acyl-carrier protein] <=> trans-Hex-2-enoyl-[acp]. (3R)-3-Hydroxyhexanoyl-[acyl-carrier protein] <=> trans-Hex-2-enoyl-[acp] + H2O (R04954, EC 4.2.1.59). Catalysed by 3-hydroxyacyl-[acyl-carrier protein] dehydratase / trans-2-decenoyl-[acyl-carrier protein] isomerase: ECNIH5_07660; 3-hydroxyacyl-[acyl-carrier-protein] dehydratase: ECNIH5_04115.
8. trans-Hex-2-enoyl-[acp] <=> Hexanoyl-[acp]. Hexanoyl-[acp] + NAD+ <=> trans-Hex-2-enoyl-[acp] + NADH + H+ (R04955, EC 1.3.1.9). Catalysed by enoyl-[acyl-carrier protein] reductase I: ECNIH5_10190; enoyl-[acyl-carrier protein] reductase / trans-2-enoyl-CoA reductase (NAD+): ECNIH5_17550. Alternatively: Hexanoyl-[acp] + NADP+ <=> trans-Hex-2-enoyl-[acp] + NADPH + H+ (R04956, EC 1.3.1.10). Catalysed by enoyl-[acyl-carrier protein] reductase I: ECNIH5_10190.
9. Hexanoyl-[acp] + Malonyl-[acyl-carrier protein] => 3-Oxooctanoyl-[acp]. Hexanoyl-[acp] + Malonyl-[acyl-carrier protein] <=> 3-Oxooctanoyl-[acp] + CO2 + Acyl-carrier protein (R04957, EC 2.3.1.179, 2.3.1.41). Catalysed by 3-oxoacyl-[acyl-carrier-protein] synthase I: ECNIH5_15155, ECNIH5_20740; 3-oxoacyl-[acyl-carrier-protein] synthase II: ECNIH5_08245, ECNIH5_20755.
10. 3-Oxooctanoyl-[acp] <=> (3R)-3-Hydroxyoctanoyl-[acyl-carrier protein]. (3R)-3-Hydroxyoctanoyl-[acyl-carrier protein] + NADP+ <=> 3-Oxooctanoyl-[acp] + NADPH + H+ (R04536, EC 1.1.1.100). Catalysed by 3-oxoacyl-[acyl-carrier protein] reductase: ECNIH5_05860, fabG.
11. (3R)-3-Hydroxyoctanoyl-[acyl-carrier protein] <=> trans-Oct-2-enoyl-[acp]. (3R)-3-Hydroxyoctanoyl-[acyl-carrier protein] <=> trans-Oct-2-enoyl-[acp] + H2O (R04537, EC 4.2.1.59). Catalysed by 3-hydroxyacyl-[acyl-carrier protein] dehydratase / trans-2-decenoyl-[acyl-carrier protein] isomerase: ECNIH5_07660; 3-hydroxyacyl-[acyl-carrier-protein] dehydratase: ECNIH5_04115.
12. trans-Oct-2-enoyl-[acp] <=> Octanoyl-[acp]. Octanoyl-[acp] + NAD+ <=> trans-Oct-2-enoyl-[acp] + NADH + H+ (R04958, EC 1.3.1.9). Catalysed by enoyl-[acyl-carrier protein] reductase I: ECNIH5_10190; enoyl-[acyl-carrier protein] reductase / trans-2-enoyl-CoA reductase (NAD+): ECNIH5_17550. Alternatively: Octanoyl-[acp] + NADP+ <=> trans-Oct-2-enoyl-[acp] + NADPH + H+ (R04959, EC 1.3.1.10). Catalysed by enoyl-[acyl-carrier protein] reductase I: ECNIH5_10190.
13. Octanoyl-[acp] + Malonyl-[acyl-carrier protein] => 3-Oxodecanoyl-[acp]. Octanoyl-[acp] + Malonyl-[acyl-carrier protein] <=> 3-Oxodecanoyl-[acp] + CO2 + Acyl-carrier protein (R04960, EC 2.3.1.179, 2.3.1.41). Catalysed by 3-oxoacyl-[acyl-carrier-protein] synthase I: ECNIH5_15155, ECNIH5_20740; 3-oxoacyl-[acyl-carrier-protein] synthase II: ECNIH5_08245, ECNIH5_20755.
14. 3-Oxodecanoyl-[acp] <=> (3R)-3-Hydroxydecanoyl-[acyl-carrier protein]. (3R)-3-Hydroxydecanoyl-[acyl-carrier protein] + NADP+ <=> 3-Oxodecanoyl-[acp] + NADPH (R04534, EC 1.1.1.100). Catalysed by 3-oxoacyl-[acyl-carrier protein] reductase: ECNIH5_05860, fabG.
15. (3R)-3-Hydroxydecanoyl-[acyl-carrier protein] <=> trans-Dec-2-enoyl-[acp]. (3R)-3-Hydroxydecanoyl-[acyl-carrier protein] <=> trans-Dec-2-enoyl-[acp] + H2O (R04535, EC 4.2.1.59). Catalysed by 3-hydroxyacyl-[acyl-carrier protein] dehydratase / trans-2-decenoyl-[acyl-carrier protein] isomerase: ECNIH5_07660; 3-hydroxyacyl-[acyl-carrier-protein] dehydratase: ECNIH5_04115.
16. trans-Dec-2-enoyl-[acp] <=> Decanoyl-[acp]. Decanoyl-[acp] + NAD+ <=> trans-Dec-2-enoyl-[acp] + NADH + H+ (R04961, EC 1.3.1.9). Catalysed by enoyl-[acyl-carrier protein] reductase I: ECNIH5_10190; enoyl-[acyl-carrier protein] reductase / trans-2-enoyl-CoA reductase (NAD+): ECNIH5_17550. Alternatively: Decanoyl-[acp] + NADP+ <=> trans-Dec-2-enoyl-[acp] + NADPH + H+ (R04962, EC 1.3.1.10). Catalysed by enoyl-[acyl-carrier protein] reductase I: ECNIH5_10190.
17. Decanoyl-[acp] + Malonyl-[acyl-carrier protein] => 3-Oxododecanoyl-[acp]. Decanoyl-[acp] + Malonyl-[acyl-carrier protein] <=> 3-Oxododecanoyl-[acp] + CO2 + Acyl-carrier protein (R04963, EC 2.3.1.179, 2.3.1.41). Catalysed by 3-oxoacyl-[acyl-carrier-protein] synthase I: ECNIH5_15155, ECNIH5_20740; 3-oxoacyl-[acyl-carrier-protein] synthase II: ECNIH5_08245, ECNIH5_20755.
18. 3-Oxododecanoyl-[acp] <=> (3R)-3-Hydroxydodecanoyl-[acyl-carrier protein]. (3R)-3-Hydroxydodecanoyl-[acyl-carrier protein] + NADP+ <=> 3-Oxododecanoyl-[acp] + NADPH + H+ (R04964, EC 1.1.1.100). Catalysed by 3-oxoacyl-[acyl-carrier protein] reductase: ECNIH5_05860, fabG.
19. (3R)-3-Hydroxydodecanoyl-[acyl-carrier protein] <=> trans-Dodec-2-enoyl-[acp]. (3R)-3-Hydroxydodecanoyl-[acyl-carrier protein] <=> trans-Dodec-2-enoyl-[acp] + H2O (R04965, EC 4.2.1.59). Catalysed by 3-hydroxyacyl-[acyl-carrier protein] dehydratase / trans-2-decenoyl-[acyl-carrier protein] isomerase: ECNIH5_07660; 3-hydroxyacyl-[acyl-carrier-protein] dehydratase: ECNIH5_04115.
20. trans-Dodec-2-enoyl-[acp] <=> Dodecanoyl-[acyl-carrier protein]. Dodecanoyl-[acyl-carrier protein] + NAD+ <=> trans-Dodec-2-enoyl-[acp] + NADH + H+ (R04724, EC 1.3.1.9). Catalysed by enoyl-[acyl-carrier protein] reductase I: ECNIH5_10190; enoyl-[acyl-carrier protein] reductase / trans-2-enoyl-CoA reductase (NAD+): ECNIH5_17550. Alternatively: Dodecanoyl-[acyl-carrier protein] + NADP+ <=> trans-Dodec-2-enoyl-[acp] + NADPH + H+ (R04725, EC 1.3.1.10). Catalysed by enoyl-[acyl-carrier protein] reductase I: ECNIH5_10190.
21. Dodecanoyl-[acyl-carrier protein] + Malonyl-[acyl-carrier protein] => 3-Oxotetradecanoyl-[acp]. Dodecanoyl-[acyl-carrier protein] + Malonyl-[acyl-carrier protein] <=> 3-Oxotetradecanoyl-[acp] + CO2 + Acyl-carrier protein (R04726, EC 2.3.1.179, 2.3.1.41). Catalysed by 3-oxoacyl-[acyl-carrier-protein] synthase I: ECNIH5_15155, ECNIH5_20740; 3-oxoacyl-[acyl-carrier-protein] synthase II: ECNIH5_08245, ECNIH5_20755.
22. 3-Oxotetradecanoyl-[acp] <=> (3R)-3-Hydroxytetradecanoyl-[acyl-carrier protein]. (3R)-3-Hydroxytetradecanoyl-[acyl-carrier protein] + NADP+ <=> 3-Oxotetradecanoyl-[acp] + NADPH + H+ (R04566, EC 1.1.1.100). Catalysed by 3-oxoacyl-[acyl-carrier protein] reductase: ECNIH5_05860, fabG.
23. (3R)-3-Hydroxytetradecanoyl-[acyl-carrier protein] <=> trans-Tetradec-2-enoyl-[acp]. (3R)-3-Hydroxytetradecanoyl-[acyl-carrier protein] <=> trans-Tetradec-2-enoyl-[acp] + H2O (R04568, EC 4.2.1.59). Catalysed by 3-hydroxyacyl-[acyl-carrier protein] dehydratase / trans-2-decenoyl-[acyl-carrier protein] isomerase: ECNIH5_07660; 3-hydroxyacyl-[acyl-carrier-protein] dehydratase: ECNIH5_04115.
24. trans-Tetradec-2-enoyl-[acp] <=> Tetradecanoyl-[acp]. Tetradecanoyl-[acp] + NAD+ <=> trans-Tetradec-2-enoyl-[acp] + NADH + H+ (R04966, EC 1.3.1.9). Catalysed by enoyl-[acyl-carrier protein] reductase I: ECNIH5_10190; enoyl-[acyl-carrier protein] reductase / trans-2-enoyl-CoA reductase (NAD+): ECNIH5_17550. Alternatively: Tetradecanoyl-[acp] + NADP+ <=> trans-Tetradec-2-enoyl-[acp] + NADPH + H+ (R04967, EC 1.3.1.10). Catalysed by enoyl-[acyl-carrier protein] reductase I: ECNIH5_10190.
25. Tetradecanoyl-[acp] + Malonyl-[acyl-carrier protein] => 3-Oxohexadecanoyl-[acp]. Tetradecanoyl-[acp] + Malonyl-[acyl-carrier protein] <=> 3-Oxohexadecanoyl-[acp] + CO2 + Acyl-carrier protein (R04968, EC 2.3.1.179, 2.3.1.41). Catalysed by 3-oxoacyl-[acyl-carrier-protein] synthase I: ECNIH5_15155, ECNIH5_20740; 3-oxoacyl-[acyl-carrier-protein] synthase II: ECNIH5_08245, ECNIH5_20755.
26. 3-Oxohexadecanoyl-[acp] <=> (3R)-3-Hydroxypalmitoyl-[acyl-carrier protein]. (3R)-3-Hydroxypalmitoyl-[acyl-carrier protein] + NADP+ <=> 3-Oxohexadecanoyl-[acp] + NADPH + H+ (R04543, EC 1.1.1.100). Catalysed by 3-oxoacyl-[acyl-carrier protein] reductase: ECNIH5_05860, fabG.
27. (3R)-3-Hydroxypalmitoyl-[acyl-carrier protein] <=> trans-Hexadec-2-enoyl-[acp]. (3R)-3-Hydroxypalmitoyl-[acyl-carrier protein] <=> trans-Hexadec-2-enoyl-[acp] + H2O (R04544, EC 4.2.1.59). Catalysed by 3-hydroxyacyl-[acyl-carrier protein] dehydratase / trans-2-decenoyl-[acyl-carrier protein] isomerase: ECNIH5_07660; 3-hydroxyacyl-[acyl-carrier-protein] dehydratase: ECNIH5_04115.
28. trans-Hexadec-2-enoyl-[acp] <=> Hexadecanoyl-[acp]. Hexadecanoyl-[acp] + NAD+ <=> trans-Hexadec-2-enoyl-[acp] + NADH + H+ (R04969, EC 1.3.1.9). Catalysed by enoyl-[acyl-carrier protein] reductase I: ECNIH5_10190; enoyl-[acyl-carrier protein] reductase / trans-2-enoyl-CoA reductase (NAD+): ECNIH5_17550. Alternatively: Hexadecanoyl-[acp] + NADP+ <=> trans-Hexadec-2-enoyl-[acp] + NADPH + H+ (R04970, EC 1.3.1.10). Catalysed by enoyl-[acyl-carrier protein] reductase I: ECNIH5_10190.

Fatty acid biosynthesis, initiation (module M00082, complete in this genome):
1. Acetyl-CoA <=> Malonyl-CoA. ATP + Acetyl-CoA + HCO3- <=> ADP + Orthophosphate + Malonyl-CoA (R00742, EC 6.4.1.2). Catalysed by acetyl-CoA carboxylase, biotin carboxylase subunit: ECNIH5_19710; acetyl-CoA carboxylase carboxyl transferase subunit alpha: ECNIH5_04140; acetyl-CoA carboxylase carboxyl transferase subunit beta: ECNIH5_15120; acetyl-CoA carboxylase biotin carboxyl carrier protein: ECNIH5_19705.
2. Malonyl-CoA => Malonyl-[acyl-carrier protein]. Malonyl-CoA + Acyl-carrier protein <=> CoA + Malonyl-[acyl-carrier protein] (R01626, EC 2.3.1.39). Catalysed by [acyl-carrier-protein] S-malonyltransferase: ECNIH5_08230.
3. From the substrate of step 1: Acetyl-CoA => Acetyl-[acyl-carrier protein]. Reaction R01624. No gene is listed for this step.
4. Acetyl-[acyl-carrier protein] + Malonyl-[acyl-carrier protein] => Acetoacetyl-[acp]. Reaction R04355 (ECNIH5_15155, ECNIH5_20740, ECNIH5_08245, ECNIH5_20755), as in step 1 of module M00083.
* Alternative to steps 3-4: Acetyl-CoA + Malonyl-[acyl-carrier protein] => Acetoacetyl-[acp]. Acetyl-CoA + Malonyl-[acyl-carrier protein] <=> Acetoacetyl-[acp] + CoA + CO2 (R10707, EC 2.3.1.180). Catalysed by 3-oxoacyl-[acyl-carrier-protein] synthase III: ECNIH5_08225.

Further reactions:
* Hexadecanoic acid => Palmitoyl-CoA. ATP + Hexadecanoic acid + CoA <=> AMP + Palmitoyl-CoA + Diphosphate (R01280, EC 6.2.1.3). Catalysed by long-chain-fatty-acid---CoA ligase: ECNIH5_12665.
* Acyl-[acyl-carrier protein] + Malonyl-[acyl-carrier protein] => 3-Oxoacyl-[acyl-carrier protein]. Acyl-[acyl-carrier protein] + Malonyl-[acyl-carrier protein] <=> 3-Oxoacyl-[acyl-carrier protein] + CO2 + Acyl-carrier protein (R02768, EC 2.3.1.179, 2.3.1.41). Catalysed by 3-oxoacyl-[acyl-carrier-protein] synthase I: ECNIH5_15155, ECNIH5_20740; 3-oxoacyl-[acyl-carrier-protein] synthase II: ECNIH5_08245, ECNIH5_20755.
* 3-Oxoacyl-[acyl-carrier protein] <=> (3R)-3-Hydroxyacyl-[acyl-carrier protein]. (3R)-3-Hydroxyacyl-[acyl-carrier protein] + NADP+ <=> 3-Oxoacyl-[acyl-carrier protein] + NADPH + H+ (R02767, EC 1.1.1.100). Catalysed by 3-oxoacyl-[acyl-carrier protein] reductase: ECNIH5_05860, fabG.
* (3R)-3-Hydroxyacyl-[acyl-carrier protein] <=> trans-2,3-Dehydroacyl-[acyl-carrier protein]. (3R)-3-Hydroxyacyl-[acyl-carrier protein] <=> trans-2,3-Dehydroacyl-[acyl-carrier protein] + H2O (R10208, EC 4.2.1.59). Catalysed by 3-hydroxyacyl-[acyl-carrier protein] dehydratase / trans-2-decenoyl-[acyl-carrier protein] isomerase: ECNIH5_07660; 3-hydroxyacyl-[acyl-carrier-protein] dehydratase: ECNIH5_04115.
* trans-2,3-Dehydroacyl-[acyl-carrier protein] <=> Acyl-[acyl-carrier protein]. Acyl-[acyl-carrier protein] + NAD+ <=> trans-2,3-Dehydroacyl-[acyl-carrier protein] + NADH + H+ (R01403, EC 1.3.1.9). Catalysed by enoyl-[acyl-carrier protein] reductase I: ECNIH5_10190; enoyl-[acyl-carrier protein] reductase / trans-2-enoyl-CoA reductase (NAD+): ECNIH5_17550.
* trans-2,3-Dehydroacyl-[acyl-carrier protein] <=> Acyl-[acyl-carrier protein]. Acyl-[acyl-carrier protein] + NADP+ <=> trans-2,3-Dehydroacyl-[acyl-carrier protein] + NADPH + H+ (R01404, EC 1.3.1.10). Catalysed by enoyl-[acyl-carrier protein] reductase I: ECNIH5_10190.
* Hexadecanoyl-[acp] + Malonyl-[acyl-carrier protein] => 3-Oxostearoyl-[acp]. Hexadecanoyl-[acp] + Malonyl-[acyl-carrier protein] <=> 3-Oxostearoyl-[acp] + Acyl-carrier protein + CO2 (R07762, EC 2.3.1.179, 2.3.1.41). Catalysed by 3-oxoacyl-[acyl-carrier-protein] synthase I: ECNIH5_15155, ECNIH5_20740; 3-oxoacyl-[acyl-carrier-protein] synthase II: ECNIH5_08245, ECNIH5_20755.
* 3-Oxostearoyl-[acp] <=> (3R)-3-Hydroxyoctadecanoyl-[acyl-carrier protein]. 3-Oxostearoyl-[acp] + NADPH + H+ <=> (3R)-3-Hydroxyoctadecanoyl-[acyl-carrier protein] + NADP+ (R07763, EC 1.1.1.100). Catalysed by 3-oxoacyl-[acyl-carrier protein] reductase: ECNIH5_05860, fabG.
* (3R)-3-Hydroxyoctadecanoyl-[acyl-carrier protein] <=> (2E)-Octadecenoyl-[acp]. (3R)-3-Hydroxyoctadecanoyl-[acyl-carrier protein] <=> (2E)-Octadecenoyl-[acp] + H2O (R07764, EC 2.3.1.-, 4.2.1.-). Catalysed by 3-hydroxyacyl-[acyl-carrier-protein] dehydratase: ECNIH5_04115.
* (2E)-Octadecenoyl-[acp] <=> Octadecanoyl-[acyl-carrier protein]. (2E)-Octadecenoyl-[acp] + NADH + H+ <=> Octadecanoyl-[acyl-carrier protein] + NAD+ (R07765, EC 1.3.1.9). Catalysed by enoyl-[acyl-carrier protein] reductase I: ECNIH5_10190.
* trans-Dec-2-enoyl-[acp] <=> cis-Dec-3-enoyl-[acp] (R07639, EC 5.3.3.14). Catalysed by 3-hydroxyacyl-[acyl-carrier protein] dehydratase / trans-2-decenoyl-[acyl-carrier protein] isomerase: ECNIH5_07660.
* Long-chain fatty acid => Long-chain acyl-CoA. ATP + Long-chain fatty acid + CoA <=> AMP + Diphosphate + Long-chain acyl-CoA (R00390, EC 6.2.1.3). Catalysed by long-chain-fatty-acid---CoA ligase: ECNIH5_12665.

Other genes on the map:
* ECNIH5_08240: acyl carrier protein [K02078]
* ECNIH5_20690: acyl carrier protein [K02078]
* ECNIH5_20695: acyl carrier protein [K02078]

Compounds on the reference map, across all species:
Acetyl-CoA; Malonyl-CoA; Palmitoyl-CoA; Acyl-[acyl-carrier protein]; Acyl-carrier protein; Hexadecanoic acid; Malonate; Long-chain fatty acid; 3-Oxoacyl-[acyl-carrier protein]; trans-2,3-Dehydroacyl-[acyl-carrier protein]; (9Z)-Octadecenoic acid; Oleoyl-[acyl-carrier protein]; Malonyl-[acyl-carrier protein]; (3R)-3-Hydroxyacyl-[acyl-carrier protein]; Octadecanoic acid; Decanoic acid; Dodecanoic acid; Long-chain acyl-CoA; Acetyl-[acyl-carrier protein]; Octadecanoyl-[acyl-carrier protein]; cis-Dec-3-enoyl-[acp]; But-2-enoyl-[acyl-carrier protein]; (3R)-3-Hydroxybutanoyl-[acyl-carrier protein]; (3R)-3-Hydroxydecanoyl-[acyl-carrier protein]; (3R)-3-Hydroxyoctanoyl-[acyl-carrier protein]; (3R)-3-Hydroxypalmitoyl-[acyl-carrier protein]; (3R)-3-Hydroxytetradecanoyl-[acyl-carrier protein]; Dodecanoyl-[acyl-carrier protein]; Acetoacetyl-[acp]; Butyryl-[acp]; 3-Oxohexanoyl-[acp]; (3R)-3-Hydroxyhexanoyl-[acyl-carrier protein]; trans-Hex-2-enoyl-[acp]; Hexanoyl-[acp]; 3-Oxooctanoyl-[acp]; trans-Oct-2-enoyl-[acp]; Octanoyl-[acp]; 3-Oxodecanoyl-[acp]; trans-Dec-2-enoyl-[acp]; Decanoyl-[acp]; 3-Oxododecanoyl-[acp]; (3R)-3-Hydroxydodecanoyl-[acyl-carrier protein]; trans-Dodec-2-enoyl-[acp]; 3-Oxotetradecanoyl-[acp]; trans-Tetradec-2-enoyl-[acp]; Tetradecanoyl-[acp]; 3-Oxohexadecanoyl-[acp]; trans-Hexadec-2-enoyl-[acp]; Hexadecanoyl-[acp]; Octanoic acid; Tetradecanoic acid; (9Z)-Hexadecenoic acid; 3-Oxostearoyl-[acp]; (3R)-3-Hydroxyoctadecanoyl-[acyl-carrier protein]; (2E)-Octadecenoyl-[acp]; Hexadecenoyl-[acyl-carrier protein]; Long-chain acyl-[acyl-carrier protein]; n-7 Unsaturated acyl-[acyl-carrier protein]

Modules complete in this genome:
* beta-Oxidation, acyl-CoA synthesis (M00086)
* Fatty acid biosynthesis, initiation (M00082)
* Fatty acid biosynthesis, elongation (M00083)

Related pathways:
* Citrate cycle (TCA cycle); Fatty acid degradation; beta-Alanine metabolism; Glycerolipid metabolism; Glycerophospholipid metabolism; Pyruvate metabolism; Lipoic acid metabolism
